Pyridoxal 5'-phosphate salvage in Pseudomonas xionganensis

Class: Cofactor metabolism. Proteins placed by automatic annotation (unreviewed entries).

Sub-pathway: pyridoxal 5'-phosphate from pyridoxine 5'-phosphate
Step 1 of 1: pyridoxal 5'-phosphate synthase (EC 1.4.3.5). Genes: pdxH (GJV18_07990, A0A6I4KT38)
  pyridoxine 5'-phosphate + O2 = pyridoxal 5'-phosphate + H2O2 [RHEA:15149]
  pyridoxamine 5'-phosphate + O2 + H2O = pyridoxal 5'-phosphate + H2O2 + NH4(+) [RHEA:15817]
